Glutathione biosynthesis in Psychromonas ingrahamii 37

Class: Sulfur metabolism. Proteins placed by automatic annotation (unreviewed entries).

Sub-pathway: glutathione from L-cysteine and L-glutamate
Step 1 of 2: glutamate--cysteine ligase (EC 6.3.2.2). Genes: gshA (Ping_3373, A1SZZ4)
  L-cysteine + L-glutamate + ATP = gamma-L-glutamyl-L-cysteine + ADP + phosphate + H(+) [RHEA:13285]
Step 2 of 2: glutathione synthase (EC 6.3.2.3). Genes: gshB (Ping_1287, A1SUE9)
  gamma-L-glutamyl-L-cysteine + glycine + ATP = glutathione + ADP + phosphate + H(+) [RHEA:13557]
